Lipoprotein biosynthesis (signal peptide cleavage) in Knoellia sinensis KCTC 19936

Class: Protein modification. Proteins placed by automatic annotation (unreviewed entries).

Other members. Genes: lspA (N802_13820, A0A0A0JAT4)
